Hexose metabolism in Hucho hucho

Class: Carbohydrate metabolism. Proteins placed by automatic annotation (unreviewed entries).

Member: aldose 1-epimerase (EC 5.1.3.3). Genes: ENSHHUG00000018777.1 (A0A4W5LT65), ENSHHUG00000048669.1 (A0A4W5RHS7)
  alpha-D-glucose = beta-D-glucose [RHEA:10264]
  alpha-D-galactose = beta-D-galactose [RHEA:28675]
Member: hexokinase (EC 2.7.1.1); glucokinase (EC 2.7.1.2). Genes: ENSHHUG00000035995.1 (A0A4W5P7U8), ENSHHUG00000037465.1 (A0A4W5PKH4), ENSHHUG00000042466.1 (A0A4W5QEL6), ENSHHUG00000049655.1 (A0A4W5R8K2), ENSHHUG00000051102.1 (A0A4W5RIH3), ENSHHUG00000052653.1 (A0A4W5RNF2)
  D-glucose + ATP = D-glucose 6-phosphate + ADP + H(+) [RHEA:17825]
  a D-hexose + ATP = a D-hexose 6-phosphate + ADP + H(+) [RHEA:22740]
Member: hexokinase (EC 2.7.1.1); glucokinase (EC 2.7.1.2). Genes: ENSHHUG00000005707.1 (A0A4W5KBY3), ENSHHUG00000037465.1 (A0A4W5PW08), ENSHHUG00000037707.1 (A0A4W5Q031), ENSHHUG00000042466.1 (A0A4W5QPT4), ENSHHUG00000049943.1 (A0A4W5RGF2), ENSHHUG00000052653.1 (A0A4W5RNJ1)
  D-glucose + ATP = D-glucose 6-phosphate + ADP + H(+) [RHEA:17825]
  a D-hexose + ATP = a D-hexose 6-phosphate + ADP + H(+) [RHEA:22740]
  D-fructose + ATP = D-fructose 6-phosphate + ADP + H(+) [RHEA:16125]
Member: hexokinase (EC 2.7.1.1); glucokinase (EC 2.7.1.2). Genes: ENSHHUG00000005707.1 (A0A4W5JWY9), ENSHHUG00000051102.1 (A0A4W5RF25)
  D-glucose + ATP = D-glucose 6-phosphate + ADP + H(+) [RHEA:17825]
  a D-hexose + ATP = a D-hexose 6-phosphate + ADP + H(+) [RHEA:22740]
  D-fructose + ATP = D-fructose 6-phosphate + ADP + H(+) [RHEA:16125]
  D-mannose + ATP = D-mannose 6-phosphate + ADP + H(+) [RHEA:11028]
